Spermidine biosynthesis in Clostridium porci

Class: Amine and polyamine biosynthesis. Proteins placed by automatic annotation (unreviewed entries).

Sub-pathway: spermidine from putrescine
Step 1 of 1: spermidine synthase (EC 2.5.1.16). Genes: speE (FYJ39_17135, A0A7X2NNL4)
  S-adenosyl 3-(methylsulfanyl)propylamine + putrescine = S-methyl-5'-thioadenosine + spermidine + H(+) [RHEA:12721]
